Organism: Homo sapiens

Components:
1. POLQ (DNA polymerase theta, UniProt O75417)
2. SMTN (Smoothelin, UniProt P53814)
3. CEP70 (Centrosomal protein of 70 kDa, UniProt Q8NHQ1)
4. TRIM52 (E3 ubiquitin-protein ligase TRIM52, UniProt Q96A61)
5. NYNRIN (Protein NYNRIN, UniProt Q9P2P1)
6. INVS (Inversin, UniProt Q9Y283)

hu.MAP: huMAP3_06963.1
Evidence: machine learning method evidence used in automatic assertion (ECO:0008004)

Complex: Predicted complex CEP70-INVS-NYNRIN-POLQ and others
Complex Portal accession: CPX-16628